Carotenoid biosynthesis - Mycolicibacterium hassiacum
KEGG pathway mhas00906
Organism: Mycolicibacterium hassiacum (Prokaryotes > Bacteria > Actinomycetota > Mycolicibacterium)
The steps and any description are KEGG's general ones. This genome's genes are matched to them by orthology.
Class: Metabolism > Metabolism of terpenoids and polyketides

Lycopene biosynthesis, geranylgeranyl-PP => lycopene (module M00097, complete in this genome):
1. Geranylgeranyl diphosphate => Prephytoene diphosphate. 2 Geranylgeranyl diphosphate <=> Diphosphate + Prephytoene diphosphate (R02065, EC 2.5.1.32). Catalysed by 15-cis-phytoene synthase: crtB (MHAS_02871).
2. Prephytoene diphosphate => 15-cis-Phytoene. Prephytoene diphosphate <=> Diphosphate + 15-cis-Phytoene (R04218, EC 2.5.1.32). Catalysed by 15-cis-phytoene synthase: crtB.
3. 15-cis-Phytoene => 15,9'-dicis-Phytofluene. Reaction R09653. No gene is listed for this step.
4. 15,9'-dicis-Phytofluene => 9,15,9'-tricis-zeta-Carotene. Reaction R09654. No gene is listed for this step.
5. 9,15,9'-tricis-zeta-Carotene => 9,9'-dicis-zeta-Carotene. Reaction R09655. No gene is listed for this step.
6. 9,9'-dicis-zeta-Carotene => 7,9,9'-tricis-Neurosporene. Reaction R09656. No gene is listed for this step.
7. 7,9,9'-tricis-Neurosporene => 7,9,7',9'-tetracis-Lycopene. Reaction R09658. No gene is listed for this step.
8. 7,9,7',9'-tetracis-Lycopene => Lycopene. Reaction R07512. No gene is listed for this step.
9. From the product of step 2: 15-cis-Phytoene => all-trans-Phytofluene. 15-cis-Phytoene + Acceptor <=> all-trans-Phytofluene + Reduced acceptor (R09692, EC 1.3.99.28, 1.3.99.29, 1.3.99.31). Catalysed by phytoene desaturase: carA2 (MHAS_02872).
10. all-trans-Phytofluene => all-trans-zeta-Carotene. all-trans-Phytofluene + Acceptor <=> all-trans-zeta-Carotene + Reduced acceptor (R04787, EC 1.3.99.28, 1.3.99.29, 1.3.99.31). Catalysed by phytoene desaturase: carA2.
11. all-trans-zeta-Carotene => all-trans-Neurosporene. all-trans-zeta-Carotene + Reduced acceptor + Oxygen <=> all-trans-Neurosporene + 2 H2O + Acceptor (R04798, EC 1.3.99.26, 1.3.99.28, 1.3.99.31). Catalysed by phytoene desaturase: carA2.
12. all-trans-Neurosporene => Lycopene. all-trans-Neurosporene + Reduced acceptor + Oxygen <=> Lycopene + Acceptor + 2 H2O (R04800, EC 1.3.99.26, 1.3.99.31). Catalysed by phytoene desaturase: carA2.

Further reactions:
Prephytoene diphosphate => 15-cis-Phytoene. Prephytoene diphosphate <=> all-trans-Phytoene + Diphosphate (R07270, EC 2.5.1.32). Catalysed by 15-cis-phytoene synthase: crtB.
gamma-Carotene => Chlorobactene. gamma-Carotene + 2 Acceptor <=> Chlorobactene + 2 Reduced acceptor (R07541, EC 1.3.99.39). Catalysed by carotenoid phi-ring synthase / carotenoid chi-ring synthase: pds (MHAS_02867).
beta-Carotene => beta-Isorenieratene. beta-Carotene + 2 Acceptor <=> beta-Isorenieratene + 2 Reduced acceptor (R07857, EC 1.3.99.39). Catalysed by carotenoid phi-ring synthase / carotenoid chi-ring synthase: pds.
beta-Isorenieratene => Isorenieratene. beta-Isorenieratene + 2 Acceptor <=> Isorenieratene + 2 Reduced acceptor (R07858, EC 1.3.99.39). Catalysed by carotenoid phi-ring synthase / carotenoid chi-ring synthase: pds.

Modules complete in this genome:
Lycopene biosynthesis, geranylgeranyl-PP => lycopene (M00097)
